Pathway: Galactose metabolism - Euzebyella marina
KEGG pathway emar00052
Organism: Euzebyella marina (Prokaryotes > Bacteria > Bacteroidota > Euzebyella)
Genes are placed on KEGG's reference pathway by orthology. The organism may not use every step.
Class: Metabolism > Carbohydrate metabolism

[Galactose degradation, Leloir pathway, galactose => alpha-D-glucose-1P (module M00632, partly present)]
1) D-Galactose <=> alpha-D-Galactose (R10619, EC 5.1.3.3). Catalysed by aldose 1-epimerase: D1013_13455, D1013_15530, D1013_04135.
2) alpha-D-Galactose => alpha-D-Galactose 1-phosphate. ATP + alpha-D-Galactose <=> ADP + alpha-D-Galactose 1-phosphate (R01092, EC 2.7.1.6). Catalysed by galactokinase: galK (D1013_10210).
3) alpha-D-Galactose 1-phosphate + UDP-glucose <=> UDP-alpha-D-galactose + D-Glucose 1-phosphate. Reaction R00955. No gene is listed for this step.
4) UDP-alpha-D-galactose <=> UDP-glucose. UDP-glucose <=> UDP-alpha-D-galactose (R00291, EC 5.1.3.2). Catalysed by UDP-glucose 4-epimerase: galE (D1013_03625).

[Further reactions]
* D-Galactonate => 2-Dehydro-3-deoxy-D-galactonate. D-Galactonate <=> 2-Dehydro-3-deoxy-D-galactonate + H2O (R03033, EC 4.2.1.6). Catalysed by galactonate dehydratase: D1013_15625, D1013_06750.
* 2-Dehydro-3-deoxy-D-galactonate => 2-Dehydro-3-deoxy-6-phospho-D-galactonate. ATP + 2-Dehydro-3-deoxy-D-galactonate <=> ADP + 2-Dehydro-3-deoxy-6-phospho-D-galactonate (R03387, EC 2.7.1.58). Catalysed by 2-dehydro-3-deoxygalactonokinase: D1013_00735.
* D-Tagatose 6-phosphate <=> D-Tagatose 1,6-bisphosphate. D-Tagatose 6-phosphate + ATP <=> D-Tagatose 1,6-bisphosphate + ADP (R03236, EC 2.7.1.11). Catalysed by 6-phosphofructokinase 1: pfkA (D1013_14275).
* D-Tagatose 6-phosphate <=> D-Tagatose 1,6-bisphosphate. CTP + D-Tagatose 6-phosphate <=> CDP + D-Tagatose 1,6-bisphosphate (R03237, EC 2.7.1.11). Catalysed by 6-phosphofructokinase 1: pfkA.
* D-Tagatose 6-phosphate <=> D-Tagatose 1,6-bisphosphate. UTP + D-Tagatose 6-phosphate <=> UDP + D-Tagatose 1,6-bisphosphate (R03238, EC 2.7.1.11). Catalysed by 6-phosphofructokinase 1: pfkA.
* D-Tagatose 6-phosphate <=> D-Tagatose 1,6-bisphosphate. ITP + D-Tagatose 6-phosphate <=> IDP + D-Tagatose 1,6-bisphosphate (R03239, EC 2.7.1.11). Catalysed by 6-phosphofructokinase 1: pfkA.
* Sucrose => D-Glucose + D-Fructose. Sucrose + H2O <=> D-Fructose + D-Glucose (R00801, EC 3.2.1.10, 3.2.1.20). Catalysed by oligo-1,6-glucosidase: D1013_08290; alpha-glucosidase: D1013_07065, D1013_02310.
* D-Glucose 1-phosphate <=> alpha-D-Glucose 6-phosphate (R00959, EC 5.4.2.2). Catalysed by phosphoglucomutase: D1013_10610.
